Robiginitalea sp. IMCC44478

Carbohydrate-active enzymes of this genome, by CAZy family (locus or protein name [GenBank protein]).
Taxonomy ID: 3459122
Lineage: cellular organisms; Bacteria; Pseudomonadati; FCB group; Bacteroidota/Chlorobiota group; Bacteroidota; Flavobacteriia; Flavobacteriales; Flavobacteriaceae; Robiginitalea; unclassified Robiginitalea
Glycoside Hydrolases (GH) in 36 proteins; GlycosylTransferases (GT) in 35 proteins; Carbohydrate Esterases (CE) in 2 proteins; Carbohydrate-Binding Modules (CBM) in 8 proteins

GH3
  ACT6NV_03305 [YAB28388.1]
  ACT6NV_00995 [YAB27948.1]
  ACT6NV_12745 [YAB27331.1]
  ACT6NV_12510 [YAB27285.1]
GH13
  ACT6NV_07340 [YAB29164.1]
  ACT6NV_08535 [YAB26532.1]
  ACT6NV_08295 [YAB26485.1]
  ACT6NV_11895 [YAB27171.1]
  ACT6NV_08290 [YAB26484.1]
  ACT6NV_00250 [YAB27802.1]
GH15
  ACT6NV_00545 [YAB27861.1]
GH16
  ACT6NV_03345 [YAB28395.1]
  ACT6NV_04945 [YAB28703.1]
  ACT6NV_12735 [YAB27329.1]
  ACT6NV_10510 [YAB26903.1]
GH17
  ACT6NV_12765 [YAB27335.1]
  ACT6NV_12750 [YAB27332.1]
GH20
  ACT6NV_11050 [YAB27010.1]
GH23
  ACT6NV_06895 [YAB29078.1]
  ACT6NV_00380 [YAB27828.1]
GH23+CBM50+CBM50
  ACT6NV_06085 [YAB28918.1]
GH30
  ACT6NV_12755 [YAB27333.1]
  ACT6NV_03220 [YAB28371.1]
GH31
  ACT6NV_11910 [YAB27174.1]
GH32
  ACT6NV_09385 [YAB26691.1]
GH37
  ACT6NV_04680 [YAB28651.1]
GH55
  ACT6NV_03075 [YAB28342.1]
GH65
  ACT6NV_08285 [YAB26483.1]
GH73+CBM50
  ACT6NV_09110 [YAB26644.1]
GH97
  ACT6NV_08575 [YAB26540.1]
GH109
  ACT6NV_04245 [YAB28567.1]
GH113
  ACT6NV_08435 [YAB26512.1]
GH130
  ACT6NV_12415 [YAB27266.1]
GH149
  ACT6NV_10520 [YAB26905.1]
GH171
  ACT6NV_10080 [YAB26822.1]
GT2
  ACT6NV_08420 [YAB26510.1]
  ACT6NV_14860 [YAB27740.1]
  ACT6NV_11025 [YAB27005.1]
  ACT6NV_13930 [YAB27559.1]
  ACT6NV_07725 [YAB26374.1]
  ACT6NV_12610 [YAB27305.1]
  ACT6NV_08415 [YAB26509.1]
  ACT6NV_13450 [YAB29260.1]
  ACT6NV_12625 [YAB27308.1]
  ACT6NV_09565 [YAB26725.1]
  ACT6NV_08445 [YAB26514.1]
  ACT6NV_11020 [YAB27004.1]
  ACT6NV_12635 [YAB27310.1]
  ACT6NV_11110 [YAB27022.1]
  ACT6NV_08030 [YAB26433.1]
  ACT6NV_00415 [YAB27835.1]
GT4
  ACT6NV_12615 [YAB27306.1]
  ACT6NV_05945 [YAB28892.1]
  ACT6NV_11815 [YAB27156.1]
  ACT6NV_12580 [YAB27299.1]
  ACT6NV_12515 (BshA) [YAB27286.1]
GT5
  ACT6NV_09915 [YAB26792.1]
  ACT6NV_07660 (fragment) [YAB26361.1]
GT9
  ACT6NV_05905 [YAB28884.1]
GT19
  ACT6NV_08720 (LpxB) [YAB26568.1]
GT20
  ACT6NV_00550 [YAB27862.1]
GT28
  ACT6NV_02210 (MurG) [YAB28179.1]
GT30
  ACT6NV_03990 [YAB28520.1]
GT35
  ACT6NV_02285 (GlgP) [YAB28194.1]
GT51
  ACT6NV_01395 [YAB28027.1]
  ACT6NV_05700 [YAB28845.1]
GT119
  ACT6NV_02215 [YAB28180.1]
  ACT6NV_08755 (RodA) [YAB26574.1]
GTnc
  ACT6NV_14395 [YAB27648.1]
  ACT6NV_13895 [YAB27552.1]
CE11
  ACT6NV_14095 [YAB27591.1]
CE14
  ACT6NV_12990 (Bshb1) [YAB27379.1]
CBM4
  ACT6NV_06475 [YAB28994.1]
CBM48+GH13
  ACT6NV_11905 (GlgB) [YAB27173.1]
CBM50
  ACT6NV_11955 [YAB27183.1]
CBM50+CBM50+CBM50+CBM50+CBM50
  ACT6NV_11755 [YAB27145.1]
CBM102+CBM102+CBM102+CBM102+CBM102+CBM102+CBM102+CBM102
  ACT6NV_12740 [YAB27330.1]
CBMnc
  ACT6NV_11145 [YAB27029.1]